D-ribose degradation in Chromobacterium violaceum ATCC 12472

Class: Carbohydrate metabolism. Proteins placed by automatic annotation (unreviewed entries).

Sub-pathway: D-ribose 5-phosphate from beta-D-ribopyranose
Step 2 of 2: ribokinase (EC 2.7.1.15). Genes: rbsK (CV_3020, Q7NTN4)
  D-ribose + ATP = D-ribose 5-phosphate + ADP + H(+) [RHEA:13697]
